Pathway: Nitrogen metabolism - Pyrus x bretschneideri (Chinese white pear)
KEGG pathway pxb00910
Organism: Pyrus x bretschneideri (Chinese white pear) (Eukaryotes > Plants > Eudicots > Rose family)
Genes are placed on KEGG's reference pathway by orthology. The organism may not use every step.
Class: Metabolism > Energy metabolism

The biological process of the nitrogen cycle is a complex interplay among different microorganisms catalyzing different reactions, where nitrogen is found in various oxidation states ranging from +5 in nitrate to -3 in ammonia. The core nitrogen cycle involves four reduction pathways and two oxidation pathways. Nitrogen fixation is the process of reducing atmospheric molecular nitrogen to ammonia, a biologically useful reduced form incorporated into amino acids and other vital compounds. The ability of fixing atmospheric nitrogen by the nitrogenase enzyme complex is present in restricted prokaryotes (diazotrophs). The other reduction pathways are assimilatory nitrate reduction and dissimilatory nitrate reduction both for conversion to ammonia, and denitrification. Denitrification is a respiration in which nitrate or nitrite is reduced as a terminal electron acceptor under low oxygen or anoxic conditions, producing gaseous nitrogen compounds (N2, NO and N2O) to the atmosphere. The two oxidation pathways are nitrification and anaerobic ammonium oxidation (anammox). Nitrification is the oxidation of ammonia (NH3) with oxygen into nitrite followed by the oxidation of nitrite into nitrate. The first step is performed by ammonia-oxidizing microorganisms (e.g., Nitrosomonas and Nitrosococcus) and the second step by nitrite-oxidizing microorganisms (e.g., Nitrobacter). Anammox is a biochemical process of oxidizing ammonium (NH4+) into dinitrogen gas (N2) using nitrite as an electron acceptor. It occurs in the anammoxosome, a membrane bound compartment inside the cytoplasm, of anammox bacteria (e.g., Planctomycetes).

## Assimilatory nitrate reduction, nitrate => ammonia (module M00531, complete in this genome)
1. Nitrate => Nitrite. Nitrite + NAD+ + H2O <=> Nitrate + NADH + H+ (R00794, EC 1.7.1.1, 1.7.1.2). Catalysed by nitrate reductase (NAD(P)H): 103956979, 103956697. Alternatively: Nitrite + NADP+ + H2O <=> Nitrate + NADPH + H+ (R00796, EC 1.7.1.2, 1.7.1.3). Catalysed by nitrate reductase (NAD(P)H): 103956979, 103956697.
2. Nitrite => Ammonia. Ammonia + 2 H2O + 6 Oxidized ferredoxin <=> Nitrite + 6 Reduced ferredoxin + 6 H+ (R00790, EC 1.7.7.1). Catalysed by ferredoxin-nitrite reductase: 103937987.

## Further reactions
Ammonia => L-Glutamine. ATP + L-Glutamate + Ammonia <=> ADP + Orthophosphate + L-Glutamine (R00253, EC 6.3.1.2). Catalysed by glutamine synthetase: 103931159, 103932105, 103943201, 103950553, 103943555, 103959902, 103959439.
L-Glutamine => L-Glutamate. 2 L-Glutamate + 2 Oxidized ferredoxin <=> L-Glutamine + 2-Oxoglutarate + 2 Reduced ferredoxin + 2 H+ (R00021, EC 1.4.7.1). Catalysed by glutamate synthase (ferredoxin): 103928813.
L-Glutamate <=> Ammonia. L-Glutamate + NAD+ + H2O <=> 2-Oxoglutarate + Ammonia + NADH + H+ (R00243, EC 1.4.1.3). Catalysed by glutamate dehydrogenase (NAD(P)+): 103944408, 103952775, 103953694, 103956212.
L-Glutamate <=> Ammonia. L-Glutamate + NADP+ + H2O <=> 2-Oxoglutarate + Ammonia + NADPH + H+ (R00248, EC 1.4.1.3, 1.4.1.4). Catalysed by glutamate dehydrogenase (NAD(P)+): 103944408, 103952775, 103953694, 103956212; glutamate dehydrogenase (NADP+): 103957149.
L-Glutamine => L-Glutamate. 2 L-Glutamate + NAD+ <=> L-Glutamine + 2-Oxoglutarate + NADH + H+ (R00093, EC 1.4.1.14). Catalysed by glutamate synthase (NADH): 103943433, 103941488, 103967236.
CO2 => HCO3-. HCO3- + H+ <=> CO2 + H2O (R10092, EC 4.2.1.1). Catalysed by carbonic anhydrase: 103926929, 103953531, 103935570, 103964958, 103965863, 103957766, 103957804, 103963951, 103956098; carbonic anhydrase: 103947680, 103953214, 103949348, 103949350, 103929469, 103965713, 103965703, 103941274, 103965710, 103965711, 103956741, 103963654.
HCO3- + Cyanate => Carbamate. Cyanate + H+ + HCO3- <=> CO2 + Carbamate (R03546, EC 4.2.1.104). Catalysed by cyanate lyase: 103927041.
Formamide => Ammonia + Formate. Formamide + H2O <=> Formate + Ammonia (R00524, EC 3.5.1.49). Catalysed by formamidase: 103967744.

## Other genes on the map
103926951: high affinity nitrate transporter 2.7 [K02575]
103947691: high affinity nitrate transporter 2.4-like [K02575]
103947692: high affinity nitrate transporter 2.4-like [K02575]
103965822: high affinity nitrate transporter 2.7-like [K02575]

## Modules complete in this genome
Assimilatory nitrate reduction, nitrate => ammonia (M00531)
